One subsystem of Path2Models BMID000000140951, a genome-scale metabolic model of Lodderomyces elongisporus (strain ATCC 11503 / CBS 2605 / JCM 1781 / NBRC 1676 / NRRL YB-4239): 1 reaction and 1 gene.
The model assigns no subsystems; reactions are grouped by the KEGG pathway of their KEGG reaction, so a group may be only a fragment of its pathway. Arrows are two-way because the pipeline did not curate directions.

1. Phosphatidylcholine 2-acylhydrolase, EC 3.1.1.4
   linoleate + 1-acylglycerophosphocholine <-> a 1,2-diacyl-sn-glycero-3-phosphocholine + H2O  (intracellular)
   Genes: LELG_02304

Subsystem: Linoleic acid metabolism